Organism: Rickettsia akari str. Hartford. Proteins placed by automatic annotation (unreviewed entries).

Member: thymidylate synthase (FAD) (EC 2.1.1.148). Genes: thyX (A1C_02260, A8GMX8)
  dUMP + (6R)-5,10-methylene-5,6,7,8-tetrahydrofolate + NADPH + H(+) = dTMP + (6S)-5,6,7,8-tetrahydrofolate + NADP(+) [RHEA:29043]

Pathway: dTTP biosynthesis (pyrimidine metabolism) in Rickettsia akari str. Hartford.
